S-adenosyl-L-methionine biosynthesis in Mycena indigotica

Class: Amino-acid biosynthesis. Proteins placed by automatic annotation (unreviewed entries).

Sub-pathway: S-adenosyl-L-methionine from L-methionine
Step 1 of 1: methionine adenosyltransferase (EC 2.5.1.6). Genes: MIND_01076900 (A0A8H6W0Y0)
  L-methionine + ATP + H2O = S-adenosyl-L-methionine + phosphate + diphosphate [RHEA:21080]

Not placed at a step:
Other members. Genes: MIND_00138800 (A0A8H6TFA9)
